Ubiquinone biosynthesis in Erpornis zantholeuca

Class: Cofactor biosynthesis. Proteins placed by automatic annotation (unreviewed entries).

Member: 4-hydroxybenzoate polyprenyltransferase (EC 2.5.1.39). Genes: Ubiad1 (ERPZAN_R09527, A0A7L2Y286)
  all-trans-decaprenyl diphosphate + 4-hydroxybenzoate = 4-hydroxy-3-(all-trans-decaprenyl)benzoate + diphosphate [RHEA:44564]
  menadiol + (2E,6E,10E)-geranylgeranyl diphosphate = menaquinol-4 + diphosphate [RHEA:74083]
Other members. Genes: Coq9 (ERPZAN_R01935, A0A7L2X967), Coq8a (ERPZAN_R08686, A0A7L2XGY7)
